A KEGG organism pathway
Organism: Chrysemys picta (western painted turtle) (Eukaryotes > Animals > Reptiles > Testudines)
The steps and any description are KEGG's general ones. This genome's genes are matched to them by orthology.

[Interactions and regulation (reference wiring, genes placed by orthology)]
TGFB1/TGFB2/TGFB3 activates TGFBR1/TGFBR2/101930851 [TGFBR2].
TGFBR1/TGFBR2/101930851 [TGFBR2] activates SMAD2/SMAD3.
SMAD2/SMAD3 induces expression of 101946764 [CDKN2B]/101947021 [CDKN2B].
101946764 [CDKN2B]/101947021 [CDKN2B] inhibits the complex of CDK4/CDK6 + CCND1/CCND3.
The complex of CDK4/CDK6 + CCND1/CCND3 inhibits RB1/RBL1/RBL2 by phosphorylation.
RB1/RBL1/RBL2 inhibits E2F1 group (E2F1, E2F2, E2F3, E2F4, E2F5).
E2F1 group induces expression of MYBL2 and FOXM1.
MYBL2 binds LIN9 group (LIN9, LIN37, LIN52, LIN54, RBBP4).
FOXM1 binds LIN9 group.
CDK4/CDK6 binds CCND1/CCND3.
PIK3CD group (PIK3CD, PIK3CA, PIK3CB, PIK3R2, PIK3R3, PIK3R1) indirectly inhibits FOXO1/FOXO3.
FOXO1/FOXO3 binds SMAD2/SMAD3.
101932593 [MHC1] group (101932593 [MHC1], 101938996 [MHC1], 101942271 [MHC1], 101948381 [MHC1], 101949294 [MHC1], 101950591 [MHC1], 101951025 [MHC1], 101951779 [MHC1], 101953225 [MHC1], 101954178 [MHC1]) indirectly induces expression of CDKN1A.
CDKN1A inhibits the complex of CDK2 + CCNE1/CCNE2.
The complex of CDK2 + CCNE1/CCNE2 inhibits RB1/RBL1/RBL2 by phosphorylation.
SIRT1 inhibits FOXO3.
FOXO3 induces expression of CDKN1A.
CDKN1A inhibits the complex of CDK2 + CCNA2/CCNA1, the complex of CDK2 + CCNE1/CCNE2 and the complex of CDK4/CDK6 + CCND1/CCND3.
The complex of CDK4/CDK6 + CCND1/CCND3 inhibits RB1/RBL1/RBL2 by phosphorylation.
The complex of CDK2 + CCNE1/CCNE2 inhibits RB1/RBL1/RBL2 by phosphorylation.
The complex of CDK2 + CCNA2/CCNA1 activates MYBL2 by phosphorylation.
PTEN inhibits Phosphatidylinositol-3,4,5-trisphosphate.
Phosphatidylinositol-3,4,5-trisphosphate activates AKT1/AKT2/AKT3.
AKT1/AKT2/AKT3 inhibits FOXO3 and TSC1/TSC2 by phosphorylation.
TSC1/TSC2 inhibits RHEB.
RHEB activates MTOR.
MTOR indirectly activates TP53.
TP53 induces expression of CDKN1A.
The complex of SMAD2/SMAD3 + FOXO1/FOXO3 induces expression of CDKN1A.
CDK2 binds CCNE1/CCNE2.
KRAS group (KRAS, NRAS, RRAS, RRAS2, MRAS, HRAS, 101951310 [KRAS]) activates PIK3CD group, RASSF5 and RAF1.
KRAS group activates Hydroxyl radical/Hydrogen peroxide.
PIK3CD group activates Phosphatidylinositol-3,4,5-trisphosphate.
RASSF5 activates HIPK1 group (HIPK1, HIPK4, HIPK3, HIPK2) and PPP1CC group (PPP1CC, PPP1CB, PPP1CA, 101942402 [PPP1C]).
HIPK1 group activates TP53 by phosphorylation.
PPP1CC group activates RB1/RBL1/RBL2 by dephosphorylation.
RAF1 activates MAP2K1/MAP2K2 by phosphorylation.
MAP2K1/MAP2K2 activates MAPK1/MAPK3 by phosphorylation.
MAPK1/MAPK3 activates ETS1 and MAPK13 group (MAPK13, MAPK14, MAPK12, MAPK11) by phosphorylation.
MAPK13 group activates TP53 by phosphorylation.
TP53 activates GADD45A/GADD45B/GADD45G.
GADD45A/GADD45B/GADD45G inhibits the complex of CDK1 + CCNB1/CCNB2/CCNB3.
Hydroxyl radical/Hydrogen peroxide activates MAP2K3/MAP2K6.
MAP2K3/MAP2K6 activates MAPK13 group by phosphorylation.
The complex of RASSF5 + BTRC/FBXW11 inhibits MDM2.
MDM2 inhibits TP53.
The complex of MRE11 + RAD50 + NBN binds RAD50.
The complex of MRE11 + RAD50 + NBN activates ATM by phosphorylation.
ATM inhibits SQSTM1.
ATM activates CHEK2 by phosphorylation.
CHEK2 activates TP53 by phosphorylation.
SQSTM1 inhibits GATA4.
GATA4 induces expression of TRAF3IP2.
TRAF3IP2 indirectly activates NFKB1/RELA.
The complex of RAD9A/RAD9B + RAD1 + HUS1 binds RAD1.
The complex of RAD9A/RAD9B + RAD1 + HUS1 activates ATR by phosphorylation.
ATR activates CHEK1 by phosphorylation.
ATR inhibits SQSTM1.
CHEK1 activates TP53 by phosphorylation.
CHEK1 inhibits CDC25A by phosphorylation.
CDC25A activates the complex of CDK1 + CCNB1/CCNB2/CCNB3, the complex of CDK2 + CCNE1/CCNE2 and the complex of CDK4/CDK6 + CCND1/CCND3.
The complex of CDK2 + CCNE1/CCNE2 inhibits RB1/RBL1/RBL2 by phosphorylation.
The complex of CDK4/CDK6 + CCND1/CCND3 inhibits RB1/RBL1/RBL2 by phosphorylation.
SIRT1 inhibits TP53.
CDK2 binds CCNA2/CCNA1.
CDK1 binds CCNB1/CCNB2/CCNB3.
Sirolimus inhibits MTOR.
MTOR inhibits EIF4EBP1 by phosphorylation.
MAPKAPK2 inhibits ZFP36L2/ZFP36L1/101946308 [ZFP36L] by phosphorylation.
Calcium cation activates CALM1 group (CALM1, CALM3, CALML3, CALML4, CALM2, CALML6, 101937671 [CALM]) and CAPN1/CAPN11/CAPN2.
CALM1 group activates PPP3CA group (PPP3CA, PPP3CC, PPP3CB, PPP3R1).
PPP3CA group activates NFATC1 group (NFATC1, NFATC2, NFATC3, NFATC4) by dephosphorylation.
SLC25A31 group (SLC25A31, SLC25A6, SLC25A5, SLC25A4) binds the complex of SLC25A31 group + VDAC1/VDAC2/VDAC3 + PPID.

[Genes]
PIK3CD (101934126): phosphatidylinositol 4,5-bisphosphate 3-kinase catalytic subunit delta isoform [K00922; EC 2.7.1.153]
PIK3CA (101935421): phosphatidylinositol 4,5-bisphosphate 3-kinase catalytic subunit alpha isoform isoform X1 [K00922; EC 2.7.1.153]
PIK3CB (101940315): phosphatidylinositol 4,5-bisphosphate 3-kinase catalytic subunit beta isoform isoform X1 [K00922; EC 2.7.1.153]
PTEN (101934509): phosphatidylinositol 3,4,5-trisphosphate 3-phosphatase and dual-specificity protein phosphatase PTEN [K01110; EC 3.1.3.16, 3.1.3.48, 3.1.3.67]
CAPN1 (101935497): calpain-1 catalytic subunit [K01367; EC 3.4.22.52]
CAPN11 (101953330): calpain-11 [K01367; EC 3.4.22.52]
CDK1 (101938813): cyclin-dependent kinase 1 [K02087; EC 2.7.11.22, 2.7.11.23]
CDK4 (101943854): cyclin-dependent kinase 4 isoform X1 [K02089; EC 2.7.11.22]
CDK6 (122174366): cyclin-dependent kinase 6 [K02091; EC 2.7.11.22]
CALM1 (101936416): calmodulin-1 [K02183]
101937671: calmodulin-1 [K02183]
CALM3 (101938950): calmodulin-3 [K02183]
CALML3 (101942525): calmodulin isoform X1 [K02183]
CALML4 (101947874): calmodulin-like protein 4 isoform X1 [K02183]
CALM2 (101951852): calmodulin-2 [K02183]
CALML6 (101952671): calmodulin-like protein 6 isoform X1 [K02183]
CDK2 (101933939): cyclin-dependent kinase 2 [K02206; EC 2.7.11.22]
CHEK1 (101933610): serine/threonine-protein kinase Chk1 isoform X1 [K02216; EC 2.7.11.1]
NFKB1 (101935476): nuclear factor NF-kappa-B p105 subunit [K02580]
PIK3R2 (101945673): phosphatidylinositol 3-kinase regulatory subunit beta isoform X1 [K02649]
PIK3R3 (101947423): phosphatidylinositol 3-kinase regulatory subunit gamma isoform X1 [K02649]
PIK3R1 (101953817): phosphatidylinositol 3-kinase regulatory subunit alpha isoform X1 [K02649]
ETS1 (101952235): protein C-ets-1 isoform X1 [K02678]
RAD1 (101936931): cell cycle checkpoint protein [K02830; EC 3.1.11.2]
HRAS (101937663): GTPase HRas [K02833]
BTRC (101936069): F-box/WD repeat-containing protein 1A isoform X1 [K03362]
FBXW11 (101936220): F-box/WD repeat-containing protein 11 isoform X2 [K03362]
CAPN2 (101940996): calpain-2 catalytic subunit [K03853; EC 3.4.22.53]
101946709: plasminogen activator inhibitor 1-like [K03982]
SERPINE1 (101950595): plasminogen activator inhibitor 1 [K03982]
PPP3CA (101933990): serine/threonine-protein phosphatase 2B catalytic subunit [K04348; EC 3.1.3.16]
PPP3CC (101940511): serine/threonine-protein phosphatase 2B catalytic subunit [K04348; EC 3.1.3.16]
PPP3CB (101940788): serine/threonine-protein phosphatase 2B catalytic subunit [K04348; EC 3.1.3.16]
RAF1 (101933019): RAF proto-oncogene serine/threonine-protein kinase [K04366; EC 2.7.11.1]
MAP2K1 (101949355): mitogen-activated protein kinase kinase 1 [K04368; EC 2.7.12.2]
MAP2K2 (101938330): mitogen-activated protein kinase kinase 2 [K04369; EC 2.7.12.2]
MAPK1 (101936664): mitogen-activated protein kinase 1 isoform X2 [K04371; EC 2.7.11.24]
MAPK3 (101937531): mitogen-activated protein kinase 3 isoform X1 [K04371; EC 2.7.11.24]
MYC (101945997): myc proto-oncogene protein isoform X1 [K04377]
101930851: TGF-beta receptor type-2 [K04388; EC 2.7.11.30]
TGFBR2 (101936050): TGF-beta receptor type-2 [K04388; EC 2.7.11.30]
GADD45A (101933443): growth arrest and DNA damage-inducible protein GADD45 alpha [K04402]
GADD45B (101945211): growth arrest and DNA damage-inducible protein GADD45 beta [K04402]
GADD45G (101945778): growth arrest and DNA damage-inducible protein GADD45 gamma [K04402]
MAP2K3 (101936976): mitogen-activated protein kinase kinase 3 [K04432; EC 2.7.12.2]
MAP2K6 (101935028): mitogen-activated protein kinase kinase 6 [K04433; EC 2.7.12.2]
MAPK13 (101946632): p38 MAP kinase [K04441; EC 2.7.11.24]
MAPK14 (101948637): p38 MAP kinase [K04441; EC 2.7.11.24]
MAPK12 (101952286): p38 MAP kinase [K04441; EC 2.7.11.24]
MAPK11 (101952546): p38 MAP kinase [K04441; EC 2.7.11.24]
MAPKAPK2 (101936401): mitogen-activated protein kinase-activated protein kinase 2 [K04443; EC 2.7.11.1]
NFATC1 (101932823): nuclear factor of activated T-cells, cytoplasmic 1 isoform X2 [K04446]
TP53 (101942845): cellular tumor antigen p53 [K04451]
AKT1 (101944155): RAC serine/threonine-protein kinase [K04456; EC 2.7.11.1]
AKT2 (101946335): RAC serine/threonine-protein kinase [K04456; EC 2.7.11.1]
AKT3 (101946510): RAC serine/threonine-protein kinase [K04456; EC 2.7.11.1]
SMAD2 (101939963): mothers against decapentaplegic homolog 2 isoform X1 [K04500]
CCND1 (101943958): G1/S-specific cyclin-D1 [K04503]
TGFBR1 (101944287): TGF-beta receptor type-1 [K04674; EC 2.7.11.30]
RBL1 (101935739): retinoblastoma-like protein 1 isoform X3 [K04681]
E2F4 (101935045): transcription factor E2F4 [K04682]
E2F5 (101940039): transcription factor E2F5 [K04682]
101946764: cyclin-dependent kinase 4 inhibitor B-like [K04685]
101947021: cyclin-dependent kinase 4 inhibitor B-like isoform X1 [K04685]
ATM (101949002): serine-protein kinase ATM isoform X1 [K04728; EC 2.7.11.1]
RELA (101933001): transcription factor p65 isoform X2 [K04735]
CACNA1D (101951786): voltage-dependent L-type calcium channel subunit alpha-1D isoform X1 [K04851]
ITPR1 (101945436): inositol 1,4,5-trisphosphate receptor type 1 isoform X3 [K04958]
ITPR2 (101931123): LOW QUALITY PROTEIN: inositol 1,4,5-trisphosphate receptor type 2 [K04959]
ITPR3 (101935702): LOW QUALITY PROTEIN: inositol 1,4,5-trisphosphate receptor type 3 [K04960]
TRPV4 (101936738): transient receptor potential cation channel subfamily V member 4 [K04973]
TRPM7 (101940689): transient receptor potential cation channel subfamily M member 7 isoform X3 [K04982; EC 2.7.11.1]
IL6 (101951588): interleukin 6 [K05405]
VDAC1 (101939936): voltage-dependent anion-selective channel protein 1 [K05862]
SLC25A31 (101935127): ADP/ATP translocase 4 [K05863]
SLC25A6 (101937873): ADP/ATP translocase 3 [K05863]
SLC25A5 (101947225): ADP/ATP translocase 2 [K05863]
SLC25A4 (101952179): ADP/ATP translocase 1 [K05863]
PPID (101939835): peptidyl-prolyl cis-trans isomerase D [K05864; EC 5.2.1.8]
CCNB1 (101931319): G2/mitotic-specific cyclin-B1 [K05868]
PPP3R1 (112060381): serine/threonine-protein phosphatase 2B regulatory subunit [K06268]
PPP1CC (101931881): serine/threonine-protein phosphatase PP1 catalytic subunit [K06269; EC 3.1.3.16]
101942402: serine/threonine-protein phosphatase PP1 catalytic subunit [K06269; EC 3.1.3.16]
PPP1CB (101946001): serine/threonine-protein phosphatase PP1 catalytic subunit [K06269; EC 3.1.3.16]
PPP1CA (101948239): serine/threonine-protein phosphatase PP1 catalytic subunit [K06269; EC 3.1.3.16]
RB1 (101930889): retinoblastoma-associated protein isoform X2 [K06618]
E2F3 (101939961): transcription factor E2F3 isoform X1 [K06620]
CDKN1A (101938764): cyclin-dependent kinase inhibitor 1 isoform X2 [K06625]
CCNE1 (101940805): G1/S-specific cyclin-E1 [K06626]
CCNE2 (101946480): G1/S-specific cyclin-E2 isoform X1 [K06626]
CCNA2 (101934768): cyclin-A2 [K06627]
CCNA1 (101951296): cyclin-A1 isoform X2 [K06627]
ATR (101945312): serine/threonine-protein kinase ATR [K06640; EC 2.7.11.1]
CHEK2 (101952469): serine/threonine-protein kinase Chk2 isoform X5 [K06641; EC 2.7.11.1]
MDM2 (101936483): E3 ubiquitin-protein ligase Mdm2 isoform X4 [K06643; EC 2.3.2.27]
CDC25A (101944298): M-phase inducer phosphatase 1 isoform X1 [K06645; EC 3.1.3.48]
101932593: class I histocompatibility antigen, F10 alpha chain-like [K06751]
101938996: uncharacterized protein LOC101938996 [K06751]
101942271: class I histocompatibility antigen, F10 alpha chain-like [K06751]
101948381: class I histocompatibility antigen, F10 alpha chain-like isoform X1 [K06751]
101949294: LOW QUALITY PROTEIN: class I histocompatibility antigen, F10 alpha chain-like [K06751]
101950591: major histocompatibility complex class I-related gene protein-like [K06751]
101951025: class I histocompatibility antigen, F10 alpha chain-like isoform X1 [K06751]
101951779: major histocompatibility complex class I-related gene protein-like isoform X1 [K06751]
101953225: uncharacterized protein LOC101953225 [K06751]
101954178: H-2 class I histocompatibility antigen, Q9 alpha chain-like isoform X1 [K06751]
FOXO1 (101940772): forkhead box protein O1 [K07201]
MTOR (101949839): serine/threonine-protein kinase mTOR isoform X1 [K07203; EC 2.7.11.1]
EIF4EBP1 (101935335): eukaryotic translation initiation factor 4E binding protein 1 [K07205]
TSC1 (101947761): tuberous sclerosis 1 [K07206]
TSC2 (101934665): tuberin isoform X4 [K07207]
RHEB (101951075): Ras homolog enriched in brain [K07208]
KRAS (101940651): GTPase KRas isoform X1 [K07827]
101951310: GTPase HRas-like isoform X1 [K07827]
NRAS (101949923): GTPase NRas [K07828]
RRAS (101938938): LOW QUALITY PROTEIN: ras-related protein R-Ras [K07830]
RRAS2 (101948003): ras-related protein R-Ras2 isoform X1 [K07830]
MRAS (101938587): Ras-related protein M-Ras [K07831]
RASSF5 (101935211): Ras association domain-containing protein 5 [K08015]
HIPK1 (101946491): homeodomain interacting protein kinase [K08826; EC 2.7.11.1]
HIPK4 (101947878): homeodomain interacting protein kinase [K08826; EC 2.7.11.1]
HIPK3 (101949473): homeodomain interacting protein kinase [K08826; EC 2.7.11.1]
HIPK2 (101952426): homeodomain interacting protein kinase [K08826; EC 2.7.11.1]
GATA4 (101941551): transcription factor GATA-4 isoform X1 [K09183]
E2F2 (101939699): transcription factor E2F2 [K09389]
FOXM1 (101946260): LOW QUALITY PROTEIN: forkhead box protein M1 [K09406]
FOXO3 (101940984): forkhead box protein O3 isoform X1 [K09408]
IGFBP3 (101934995): insulin-like growth factor-binding protein 3 [K10138]
CCND3 (101940970): G1/S-specific cyclin-D3 [K10152]
RBBP4 (101933813): histone-binding protein RBBP4 isoform X3 [K10752]
MRE11 (101950357): double-strand break repair protein MRE11 [K10865]
RAD50 (101950622): DNA repair protein RAD50 [K10866; EC 3.6.-.-]
NBN (101933715): nibrin [K10867]
HUS1 (101944582): HUS1 checkpoint protein [K10903]
RAD9A (101947432): cell cycle checkpoint control protein RAD9A [K10994; EC 3.1.11.2]
RAD9B (101943115): cell cycle checkpoint control protein RAD9B [K10995]
SIRT1 (101935658): NAD-dependent protein deacetylase sirtuin-1 isoform X1 [K11411; EC 2.3.1.286]
TGFB1 (101937891): transforming growth factor beta-1 proprotein [K13375]
TGFB2 (101945771): transforming growth factor beta-2 proprotein [K13376]
TGFB3 (101941121): transforming growth factor beta-3 proprotein [K13377]
SQSTM1 (101944118): sequestosome-1 isoform X3 [K14381]
VDAC2 (101951352): voltage-dependent anion-selective channel protein 2 [K15040]
VDAC3 (101947465): voltage-dependent anion-selective channel protein 3 isoform X1 [K15041]
RBL2 (101945444): LOW QUALITY PROTEIN: retinoblastoma-like protein 2 [K16332]
NFATC2 (101943882): nuclear factor of activated T-cells, cytoplasmic 2 [K17332]
NFATC3 (101933130): nuclear factor of activated T-cells, cytoplasmic 3 isoform X2 [K17333]
NFATC4 (101948115): nuclear factor of activated T-cells, cytoplasmic 4 isoform X1 [K17334]
E2F1 (101946215): transcription factor E2F1 isoform X1 [K17454]
ZFP36L2 (101931585): butyrate response factor [K18753]
ZFP36L1 (101944499): butyrate response factor [K18753]
101946308: butyrate response factor [K18753]
MCU (101947133): calcium uniporter protein, mitochondrial isoform X1 [K20858]
TRAF3IP2 (101950571): adaptor protein CIKS [K21124]
MYBL2 (101940744): myb-related protein B isoform X1 [K21769]
CCNB2 (101949268): G2/mitotic-specific cyclin-B2 isoform X1 [K21770]
CCNB3 (101939952): G2/mitotic-specific cyclin-B3 [K21771]
LIN9 (101933673): protein lin-9 [K21773]
LIN37 (101945626): protein lin-37 [K21774]
LIN52 (101952864): protein lin-52 [K21775]
LIN54 (101944105): protein lin-54 [K21776]
SMAD3 (101949856): mothers against decapentaplegic homolog 3 isoform X1 [K23605]

The pathway described above: Cellular senescence - Chrysemys picta (western painted turtle)
KEGG pathway cpic04218
Class: Cellular Processes > Cell growth and death
